xyloglucan biosynthesis

Organism: Panicum virgatum
Source: SwitchgrassCyc enzyme list, placed on PMN pathways by enzyme name (computationally predicted pathway/genome database)

Identifier: PWY-5936
Pathway class: Polysaccharide Biosynthesis
Evidence in the reference record: experimental
References: PMID 17011813, 12837954, 12032363

Summary (from the reference record of this pathway):
General Background Xyloglucan is the major component of the hemicellulose in cell walls of dicotyledon type I and non-graminaceous monocotyledons plants. It also exists in some seeds of trees growing in the tropical zone. Xyloglucan interacts with cellulose microfibrils via hydrogen bonds to form a structural network that is assumed to play a key role in cell wall integrity. Cross-linking between the xyloglucan chains is a major factor in the stability of the resulting three-dimensional matrix. Xyloglucan has a backbone of β-1,4-linked glucose residues, most of which are substituted in C-6 by α-D-xylosyl residues [PMID 8252539]. Some of the xylosyl residues are further substituted by (1,2)-β-D-galactosyl residues, and some of the galactosyl residues are capped by (1,2)-α-L-fucose [PMID 12837954, 17011813]. A common terminology uses G for basic non-substituted glucosyl units within a xylosylglycan, X for glucose residues substituted by α-D-xylose, L for glucose residues substituted by α-D-xylose and β-D-galactose, and F for glucose residues substituted by α-D-xylose, β-D-galactose and α-L-fucose. Fucosyl residues are typically absent from seed xyloglucans but present on the xyloglucans in the vegatative portions of the same plant. Most xylosylglucans consist of repeating heptasaccharide XXXG units. The average molecular weight of xyloglucan is more than 50 000. About This Pathway The biosynthesis of xyloglucan is still not well understood. It is well established that xyloglucan is assembled within Golgi stacks and transported in Golgi-derived vesicles to the cell wall. The glucan synthase that is involved in xyloglucan synthesis is likely encoded by AT3G28180 gene, characterized from Nasturtium and Arabidopsis [PMID 17488821]. Three xyloglucan 6-xylosyltransferase enzymes that catalyze the transfer of xylose from UDP-α-D-xylose onto β(1,4)-linked glucan chains have been reported from Arabidopsis thaliana [PMID 12032363, 16982611, 18557833]. Two of the enzymes (AT3G62720 and AT4G02500) were shown to preferentially add one xylose to unsubstituted glucans at the second position from the non-reducing end. When using cellohexaose (GGGGGG), the preferred substrate, the enzymes produced mostly GGXGGG, with GGXXGG also formed after long incubations with a high substrate ratio [PMID 16982611]. While the activity of the third enzyme, AT1G74380, has not been well characterized, it has been shown that a mutant lacking it shows a reduced xyloglucan content [PMID 18557833]. A xyloglucan galactosyltransferase (AT2G20370) that attaches an α-L-D-galactose residue specifically to the third xylose residue within the XXXG core structure has been reported from Arabidopsis [PMID 12837954]. Other galactosyltransferases may be necessary for galactosylation of other opsitions [PMID 15020758]. Finally, the Arabidopsis xyloglucan α-1,2-fucosyltransferase (AT2G03220) that attaches an α-L-fucose residue to the third xylose residue within the XXXG core structure has been identified and characterized [PMID 11854459].

Reactions in order:
1. UDP-α-D-glucose + a 1,4-β-D-glucan => a 1,4-β-D-glucan + UDP (EC 2.4.1.168; RXN-12419)
   no enzyme is linked to this step in the database
2. a 1,4-β-D-glucan + UDP-α-D-xylose => a GXGG xylogulcan + UDP (EC 2.4.2.39; RXN-9461)
   enzyme: xyloglucan 6-xylosyltransferase, encoded by Pavir.9NG073100, Pavir.2NG277600, Pavir.9NG677014, Pavir.8KG280100, Pavir.8KG281501, Pavir.8KG280200, Pavir.6NG161603, Pavir.2KG043000, Pavir.1NG280200, Pavir.1NG466119, Pavir.2KG246900, Pavir.2KG313402, Pavir.5NG514500, Pavir.3NG016000, Pavir.3NG258243, Pavir.3NG015890, Pavir.9KG465300, Pavir.9KG465400, Pavir.9KG014733, Pavir.9KG465500, Pavir.9KG471100, Pavir.6KG093900, Pavir.3KG027500, Pavir.3KG356600, Pavir.3KG027600, Pavir.1KG310500, Pavir.1KG486405, Pavir.5KG561000, Pavir.9NG677000, Pavir.8NG132802, Pavir.2NG330100, Pavir.8NG129005, Pavir.8NG132803, Pavir.9NG681500, Pavir.9NG676900, Pavir.2NG028000
3. a GXGG xylogulcan + 2 UDP-α-D-xylose => an XXXG xylogulcan + 2 UDP + 2 H+ (EC 2.4.2.39; RXN-12415)
   enzyme: xyloglucan 6-xylosyltransferase, encoded by Pavir.9NG073100, Pavir.2NG277600, Pavir.9NG677014, Pavir.8KG280100, Pavir.8KG281501, Pavir.8KG280200, Pavir.6NG161603, Pavir.2KG043000, Pavir.1NG280200, Pavir.1NG466119, Pavir.2KG246900, Pavir.2KG313402, Pavir.5NG514500, Pavir.3NG016000, Pavir.3NG258243, Pavir.3NG015890, Pavir.9KG465300, Pavir.9KG465400, Pavir.9KG014733, Pavir.9KG465500, Pavir.9KG471100, Pavir.6KG093900, Pavir.3KG027500, Pavir.3KG356600, Pavir.3KG027600, Pavir.1KG310500, Pavir.1KG486405, Pavir.5KG561000, Pavir.9NG677000, Pavir.8NG132802, Pavir.2NG330100, Pavir.8NG129005, Pavir.8NG132803, Pavir.9NG681500, Pavir.9NG676900, Pavir.2NG028000
4. UDP-α-D-galactose + an XXXG xylogulcan => an XXLG xylogulcan + UDP (RXN-9462)
   enzyme: xyloglucan galactosyltransferase, encoded by Pavir.9NG267346, Pavir.7KG295809, Pavir.4KG290800, Pavir.3NG317860, Pavir.3NG243592, Pavir.5NG503000, Pavir.9KG212485, Pavir.9KG212300, Pavir.3NG061900, Pavir.9KG584800, Pavir.9KG017271, Pavir.9KG212000, Pavir.9KG584900, Pavir.9KG337300, Pavir.9KG584700, Pavir.9KG212200, Pavir.6KG252400, Pavir.3KG470502, Pavir.3KG065300, Pavir.7NG297900, Pavir.7NG298000, Pavir.9NG267500, Pavir.9NG752400, Pavir.9NG752200, Pavir.9NG752500, Pavir.9NG040400, Pavir.9NG752300, Pavir.9NG267400, Pavir.9NG481700
5. UDP-α-D-galactose + an XXLG xylogulcan => an XLLG xylogulcan + UDP (RXN-12418)
   no enzyme is linked to this step in the database
6. GDP-β-L-fucose + an XLLG xylogulcan => an XLFG xylogulcan + GDP + H+ (EC 2.4.1; RXN-9463)
   no enzyme is linked to this step in the database

Genes (65): Pavir.9NG073100, Pavir.2NG277600, Pavir.9NG677014, Pavir.8KG280100, Pavir.8KG281501, Pavir.8KG280200, Pavir.6NG161603, Pavir.2KG043000, Pavir.1NG280200, Pavir.1NG466119, Pavir.2KG246900, Pavir.2KG313402, Pavir.5NG514500, Pavir.3NG016000, Pavir.3NG258243, Pavir.3NG015890, Pavir.9KG465300, Pavir.9KG465400, Pavir.9KG014733, Pavir.9KG465500, Pavir.9KG471100, Pavir.6KG093900, Pavir.3KG027500, Pavir.3KG356600, Pavir.3KG027600, Pavir.1KG310500, Pavir.1KG486405, Pavir.5KG561000, Pavir.9NG677000, Pavir.8NG132802, Pavir.2NG330100, Pavir.8NG129005, Pavir.8NG132803, Pavir.9NG681500, Pavir.9NG676900, Pavir.2NG028000, Pavir.9NG267346, Pavir.7KG295809, Pavir.4KG290800, Pavir.3NG317860, Pavir.3NG243592, Pavir.5NG503000, Pavir.9KG212485, Pavir.9KG212300, Pavir.3NG061900, Pavir.9KG584800, Pavir.9KG017271, Pavir.9KG212000, Pavir.9KG584900, Pavir.9KG337300, Pavir.9KG584700, Pavir.9KG212200, Pavir.6KG252400, Pavir.3KG470502, Pavir.3KG065300, Pavir.7NG297900, Pavir.7NG298000, Pavir.9NG267500, Pavir.9NG752400, Pavir.9NG752200, Pavir.9NG752500, Pavir.9NG040400, Pavir.9NG752300, Pavir.9NG267400, Pavir.9NG481700
